Pyruvate metabolism - Chitinophaga pollutisoli
KEGG pathway cpol00620
Organism: Chitinophaga pollutisoli (Prokaryotes > Bacteria > Bacteroidota > Chitinophaga)
Derived from the reference map by orthology, which does not show that the pathway is active here.
Only part of this genome's gene assignments is listed here.
Class: Metabolism > Carbohydrate metabolism

## Reactions
* Pyruvate + Thiamin diphosphate => 2-(alpha-Hydroxyethyl)thiamine diphosphate. Pyruvate + Thiamin diphosphate <=> 2-(alpha-Hydroxyethyl)thiamine diphosphate + CO2 (R00014, EC 1.2.4.1). Catalysed by pyruvate dehydrogenase E1 component subunit alpha: pdhA (WJU16_24805).
* 2-(alpha-Hydroxyethyl)thiamine diphosphate + Enzyme N6-(lipoyl)lysine <=> [Dihydrolipoyllysine-residue acetyltransferase] S-acetyldihydrolipoyllysine + Thiamin diphosphate (R03270, EC 1.2.4.1). Catalysed by pyruvate dehydrogenase E1 component subunit alpha: pdhA.
* Enzyme N6-(dihydrolipoyl)lysine <=> Enzyme N6-(lipoyl)lysine. Enzyme N6-(dihydrolipoyl)lysine + NAD+ <=> Enzyme N6-(lipoyl)lysine + NADH + H+ (R07618, EC 1.8.1.4). Catalysed by dihydrolipoyl dehydrogenase: lpdA (WJU16_12955), lpdA (WJU16_21165).
* (S)-Malate <=> Pyruvate + CO2. (S)-Malate + NADP+ <=> Pyruvate + CO2 + NADPH + H+ (R00216, EC 1.1.1.40). Catalysed by malate dehydrogenase (oxaloacetate-decarboxylating)(NADP+): WJU16_05355.
* Oxaloacetate <=> (S)-Malate. (S)-Malate + NAD+ <=> Oxaloacetate + NADH + H+ (R00342, EC 1.1.1.37). Catalysed by malate dehydrogenase: mdh (WJU16_18630).
* Pyruvate <=> Phosphoenolpyruvate. ATP + Pyruvate + H2O <=> AMP + Phosphoenolpyruvate + Orthophosphate (R00199, EC 2.7.9.2). Catalysed by pyruvate, water dikinase: ppsA (WJU16_05360), ppsA (WJU16_05515), ppsA (WJU16_22845).
* Phosphoenolpyruvate => Pyruvate. ATP + Pyruvate <=> ADP + Phosphoenolpyruvate (R00200, EC 2.7.1.40). Catalysed by pyruvate kinase: pyk (WJU16_06230).
* Acetate <=> Acetyl adenylate. ATP + Acetate <=> Diphosphate + Acetyl adenylate (R00316, EC 6.2.1.1). Catalysed by acetyl-CoA synthetase: acs (WJU16_14370).
* Acetyl adenylate <=> Acetyl-CoA. Acetyl adenylate + CoA <=> AMP + Acetyl-CoA (R00236, EC 6.2.1.1). Catalysed by acetyl-CoA synthetase: acs.
* Pyruvate => Oxaloacetate. ATP + Pyruvate + HCO3- <=> ADP + Orthophosphate + Oxaloacetate (R00344, EC 6.4.1.1). Catalysed by pyruvate carboxylase: WJU16_24870.
* Acetyl-CoA => Malonyl-CoA. ATP + Acetyl-CoA + HCO3- <=> ADP + Orthophosphate + Malonyl-CoA (R00742, EC 6.4.1.2). Catalysed by acetyl-CoA carboxylase, biotin carboxylase subunit: accC (WJU16_17875), accC (WJU16_18650); acetyl-CoA carboxylase carboxyl transferase subunit beta: accD (WJU16_00435); acetyl-CoA carboxylase biotin carboxyl carrier protein: accB (WJU16_18645).
* Oxaloacetate <=> Phosphoenolpyruvate. ATP + Oxaloacetate <=> ADP + Phosphoenolpyruvate + CO2 (R00341, EC 4.1.1.49). Catalysed by phosphoenolpyruvate carboxykinase (ATP): pckA (WJU16_17455).
* Phosphoenolpyruvate => Pyruvate. Nucleoside triphosphate + Pyruvate <=> NDP + Phosphoenolpyruvate (R02320, EC 2.7.1.40). Catalysed by pyruvate kinase: pyk.
* (S)-Malate <=> Fumarate. (S)-Malate <=> Fumarate + H2O (R01082, EC 4.2.1.2). Catalysed by fumarate hydratase, class II: fumC (WJU16_15460).
* Ethanol <=> Acetaldehyde. Ethanol + NADP+ <=> Acetaldehyde + NADPH + H+ (R00746, EC 1.1.1.2). Catalysed by alcohol dehydrogenase (NADP+): WJU16_25860.
* Acetaldehyde <=> Acetate. Acetaldehyde + NAD+ + H2O <=> Acetate + NADH + H+ (R00710, EC 1.2.1.3). Catalysed by aldehyde dehydrogenase (NAD+): WJU16_14775.
